Reactions with no subsystem in unclassified Lachnoclostridium (metagenomic species pangenome msp_1183) (part 1 of 2)
Subsystem of Gut microbiome atlas model msp_1183, a genome-scale metabolic model of unclassified Lachnoclostridium (metagenomic species pangenome msp_1183). It holds 293 reactions.

- Phosphate + PPi → H2O + Triphosphate in the cytosol. Triphosphate phosphohydrolase (EC 3.6.1.25, 3.6.1.1), no gene assigned.
- ADP + H+ + Triphosphate → ATP + PPi in the cytosol. ATP:polyphosphate phosphotransferase (EC 2.7.4.1), no gene assigned.
- AMP + H+ + Triphosphate ⇌ ADP + PPi in the cytosol. adenylate kinase (Inorganic triphosphate) (EC 2.7.4.3), no gene assigned.
- H2O + Adenosine 3-5-bisphosphate → Phosphate + AMP + H+ in the cytosol. Adenosine 3',5'-bisphosphate 3'(2')-phosphohydrolase (EC 3.1.3.7), no gene assigned.
- NH3 + S-Inosyl-L-homocysteine → H2O + S-Adenosyl-homocysteine + H+ in the cytosol. S-Adenosyl-L-homocysteine aminohydrolase (EC 3.5.4.28), no gene assigned.
- 2 S-Adenosyl-L-methionine + 2 H+ + Uroporphyrin III ⇌ 2 S-Adenosyl-homocysteine + Sirohydrochlorin in the cytosol. S-Adenosyl-L-methionine:uroporphyrin-III C-methyltransferase (EC 2.1.1.107), no gene assigned.
- 2 S-Adenosyl-L-methionine + UroporphyrinogenIII ⇌ 2 S-Adenosyl-homocysteine + 4 H+ + Sirohydrochlorin in the cytosol. uroporphyrinogen methyltransferase (EC 2.1.1.107), no gene assigned.
- Fe2+ + Sirohydrochlorin ⇌ 2 H+ + Siroheme in the cytosol. sirohydrochlorin ferrochelatase, no gene assigned.
- 54.613 H2O + 59.98 ATP + 0.001787 NAD + 4.5e-05 NADH + 0.000335 NADPH + 0.000112 NADP + 0.000168 CoA + 0.01128 NH3 + 0.000223 FAD + 0.000223 Pyridoxal phosphate + 0.000223 S-Adenosyl-L-methionine + 0.000279 Acetyl-CoA + 0.2557 L-Glutamate + 0.000223 Heme + 0.003008 Mn2+ + 0.5953 Glycine + 0.003008 Zn2+ + 0.4991 L-Alanine + 0.2091 GTP + 0.3334 L-Lysine + 0.2342 L-Aspartate + 0.000223 GSH + 0.00376 Sulfate + 0.2874 L-Arginine + 0.1298 CTP + 0.2557 L-Glutamine + 0.2097 L-Serine + 0.000223 TPP + 0.003008 Cu2+ + 0.1493 L-Methionine + 0.1401 UTP + 0.004512 Ca2+ + 0.05523 L-Tryptophan + 0.18 L-Phenylalanine + 0.134 L-Tyrosine + 3.1e-05 Malonyl-CoA + 9.8e-05 Succinyl-CoA + 0.08899 L-Cysteine + 0.000223 Tetrahydrofolate + 0.004512 Cl- + 0.4378 L-Leucine + 0.02481 dATP + 0.03327 Putrescine + 0.0921 L-Histidine + 0.000223 5-10-Methylenetetrahydrofolate + 0.2148 L-Proline + 0.2342 L-Asparagine + 0.003008 Co2+ + 0.4119 L-Valine + 0.2465 L-Threonine + 0.000223 10-Formyltetrahydrofolate + 0.000223 Chorismate + 0.000223 Riboflavin + 0.02561 dGTP + 0.007519 Mg + 0.006744 Spermidine + 0.2823 L-Isoleucine + 0.000223 5-Methyltetrahydrofolate + 0.02561 dCTP + 0.02481 TTP + 0.000223 Siroheme + 5.5e-05 Bactoprenyl diphosphate + 0.006767 Fe2+ + 0.006767 fe3 + 0.001345 two linked disacharide tripeptide murein units (uncrosslinked, middle of chain) + 0.000605 two disacharide linked murein units, tripeptide crosslinked tetrapeptide (A2pm->D-ala) (middle of chain) + 0.005381 two linked disacharide tetrapeptide murein units (uncrosslinked, middle of chain) + 0.005448 two disacharide linked murein units, tetrapeptide corsslinked tetrapeptide (A2pm->D-ala) (middle of chain) + 0.000673 three disacharide linked murein units (tetrapeptide crosslinked tetrapeptide (A2pm->D-ala) & tetrapeptide corsslinked tetrapeptide (A2pm->D-ala)) (middle of chain) → 59.81 ADP + 58.8062 Phosphate + 0.7498 PPi + 59.81 H+ + Biomass in the cytosol. Biomass_Bacteria, no gene assigned.
- ATP + D-Fructose → ADP + D-fructose-6-phosphate in the cytosol. ATP:D-fructose 6-phosphotransferase (EC 2.7.1.1, 2.7.1.4), no gene assigned.
- PPi + D-fructose-6-phosphate → Phosphate + H+ + D-fructose-1,6-bisphosphate in the cytosol. Pyrophosphate:D-fructose-6-phosphate 1-phosphotransferase (EC 2.7.1.90), no gene assigned.
- CTP + D-fructose-6-phosphate → CDP + D-fructose-1,6-bisphosphate in the cytosol. CTP:D-fructose-6-phosphate 1-phosphotransferase (EC 2.7.1.11), no gene assigned.
- Phosphoenolpyruvate + CDP → Pyruvate + CTP in the cytosol. CTP:pyruvate O2-phosphotransferase (EC 2.7.1.40), no gene assigned.
- H2O + Cystathionine ⇌ NH3 + Pyruvate + Homocysteine in the cytosol. Cystathionine L-homocysteine-lyase (deaminating) (EC 4.4.1.8), no gene assigned.
- TPP + ALCTT ⇌ Pyruvate + 2-Hydroxyethyl-ThPP in the cytosol. 2-Acetolactate pyruvate-lyase (carboxylating) (EC 2.2.1.6), no gene assigned.
- Pyruvate + H+ + Protein N-pros-phosphohistidine → Phosphoenolpyruvate + Protein histidine in the cytosol. Phosphoenolpyruvate:protein-L-histidine N-pros-phosphotransferase (EC 2.7.3.9), no gene assigned.
- UDP + Phosphoenolpyruvate → Pyruvate + UTP in the cytosol. UTP:pyruvate O2-phosphotransferase (EC 2.7.1.40), no gene assigned.
- 4-oxalcitromalate ⇌ Pyruvate + Oxaloacetate in the cytosol. 4-oxalcitromalate aldolase (EC 4.1.3.17), no gene assigned.
- Pyruvate + dCTP ⇌ Phosphoenolpyruvate + dCDP in the cytosol. rxn90004 (EC 2.7.1.40), no gene assigned.
- Phosphoenolpyruvate + IDP → Pyruvate + ITP in the cytosol. ITP:pyruvate O2-phosphotransferase (EC 2.7.1.40), no gene assigned.
- Pyruvate + TTP ⇌ Phosphoenolpyruvate + dTDP in the cytosol. rxn90005 (EC 2.7.1.40), no gene assigned.
- ITP + D-fructose-6-phosphate → IDP + D-fructose-1,6-bisphosphate in the cytosol. ITP:D-fructose-6-phosphate 1-phosphotransferase (EC 2.7.1.11), no gene assigned.
- AMP + ITP ⇌ ADP + IDP in the cytosol. adentylate kinase (ITP) (EC 2.7.4.3), no gene assigned.
- ITP + Sedoheptulose7-phosphate → IDP + Sedoheptulose 1,7-bisphosphate in the cytosol. ITP:Sedoheptulose 7-phosphate 1-phosphotransferase (EC 2.7.1.11), no gene assigned.
- UTP + D-fructose-6-phosphate → UDP + D-fructose-1,6-bisphosphate in the cytosol. UTP:D-fructose-6-phosphate 1-phosphotransferase (EC 2.7.1.11), no gene assigned.
- UTP + Sedoheptulose7-phosphate → UDP + Sedoheptulose 1,7-bisphosphate in the cytosol. UTP:Sedoheptulose 7-phosphate 1-phosphotransferase (EC 2.7.1.11), no gene assigned.
- UTP + N-Acetyl-D-glucosamine1-phosphate ⇌ PPi + UDP-N-acetyl-D-galactosamine in the cytosol. UDP-N-acetylglucosamine diphosphorylase (EC 2.7.7.23), no gene assigned.
- H2O + UDP-N-acetyl-D-galactosamine → UMP + N-Acetyl-D-galactosamine 1-phosphate in the cytosol. UDP-N-acetyl-D-galactosamine pyrophosphohydrolase (periplasm) (EC 3.6.1.45), no gene assigned.
- Undecaprenylphosphate + UDP-N-acetylmuramoyl-L-alanyl-D-glutamyl-L-lysyl-D-alanyl-D-alanine ⇌ UMP + N-acetylmuramoyl-L-alanyl-D-glutamyl-L-lysyl-D-alanyl-D-alanine-diphosphoundecaprenol in the cytosol. UDPMurAc(oyl-L-Ala-D-gamma-Glu-L-Lys-D-Ala-D-Ala):undecaprenyl- (EC 2.7.8.13), no gene assigned.
- UDP-N-acetylglucosamine + N-acetylmuramoyl-L-alanyl-D-glutamyl-L-lysyl-D-alanyl-D-alanine-diphosphoundecaprenol ⇌ UDP + Undecaprenyl-diphospho-N-acetylmuramoyl-(N-acetylglucosamine)-L-alanyl-D-glutamyl-L-lysyl-D-alanyl-D-alanine in the cytosol. UDP-N-acetylglucosamine-N-acetylmuramyl-(pentapeptide)pyrophosphoryl-undecaprenol N-acetylglucosamine transferase (EC 2.4.1.227), no gene assigned.
- ATP + NH3 + Undecaprenyl-diphospho-N-acetylmuramoyl-(N-acetylglucosamine)-L-alanyl-D-glutamyl-L-lysyl-D-alanyl-D-alanine → ADP + Phosphate + H+ + Undecaprenyl-diphospho-N-acetylmuramoyl-(N-acetylglucosamine)-L-alanyl-D-glutaminyl-L-lysyl-D-alanyl-D-alanine in the cytosol. Undecaprenyl-diphospho-N-acetylmuramoyl-(N-acetylglucosamine)- (EC 6.3.1.2), no gene assigned.
- 2-Oxobutyrate + 2-Hydroxyethyl-ThPP → TPP + 2-Aceto-2-hydroxybutanoate in the cytosol. (S)-2-Aceto-2-hydroxybutanoate pyruvate-lyase (carboxylating) (EC 2.2.1.6), no gene assigned.
- TPP + D-Xylulose5-phosphate ⇌ Glyceraldehyde3-phosphate + 2-(1,2-Dihydroxyethyl)-TPP in the cytosol. D-xylulose-5-phosphate:thiamin diphosphate (EC 2.2.1.1, 2.2.1.3), no gene assigned.
- TPP + Sedoheptulose7-phosphate ⇌ ribose-5-phosphate + 2-(1,2-Dihydroxyethyl)-TPP in the cytosol. D-Sedoheptulose-7-phosphate:thiamin diphosphate (EC 2.2.1.1), no gene assigned.
- CTP + Sedoheptulose7-phosphate → CDP + Sedoheptulose 1,7-bisphosphate in the cytosol. CTP:Sedoheptulose 7-phosphate 1-phosphotransferase (EC 2.7.1.11), no gene assigned.
- CTP + 1,2-didodecanoyl-sn-glycerol 3-phosphate ⇌ PPi + CDP-1,2-didodecanoylglycerol in the cytosol. CDP-diacylglycerol synthetase (n-C12:0) (EC 2.7.7.41), no gene assigned.
- CTP + 1,2-ditetradecanoyl-sn-glycerol 3-phosphate ⇌ PPi + CDP-1,2-ditetradecanoylglycerol in the cytosol. CDP-diacylglycerol synthetase (n-C14:0) (EC 2.7.7.41), no gene assigned.
- CTP + 1,2-ditetradec-7-enoyl-sn-glycerol 3-phosphate ⇌ PPi + CDP-1,2-ditetradec-7-enoylglycerol in the cytosol. CDP-diacylglycerol synthetase (n-C14:1) (EC 2.7.7.41), no gene assigned.
- CTP + 1,2-dihexadecanoyl-sn-glycerol 3-phosphate ⇌ PPi + CDP-1,2-dihexadecanoylglycerol in the cytosol. CDP-diacylglycerol synthetase (n-C16:0) (EC 2.7.7.41), no gene assigned.
- CTP + 1,2-dihexadec-9-enoyl-sn-glycerol 3-phosphate ⇌ PPi + CDP-1,2-dihexadec-9-enoylglycerol in the cytosol. CDP-diacylglycerol synthetase (n-C16:1) (EC 2.7.7.41), no gene assigned.
- CTP + 1,2-dioctadecanoyl-sn-glycerol 3-phosphate ⇌ PPi + CDP-1,2-dioctadecanoylglycerol in the cytosol. CDP-diacylglycerol synthetase (n-C18:0) (EC 2.7.7.41), no gene assigned.
- CTP + 1,2-dioctadec-11-enoyl-sn-glycerol 3-phosphate ⇌ PPi + CDP-1,2-dioctadec-11-enoylglycerol in the cytosol. CDP-diacylglycerol synthetase (n-C18:1) (EC 2.7.7.41), no gene assigned.
- CTP + flavodoxin (reduced) ⇌ H2O + dCTP + flavodoxin (oxidized) in the cytosol. ribonucleoside-triphosphate reductase (CTP) (flavodoxin), no gene assigned.
- NADPH + H+ + flavodoxin (oxidized) ⇌ NADP + flavodoxin (reduced) in the cytosol. flavodoxin reductase (NADPH) (EC 1.18.1.2), no gene assigned.
- ATP + flavodoxin (reduced) ⇌ H2O + dATP + flavodoxin (oxidized) in the cytosol. ribonucleoside-triphosphate reductase (ATP) (flavodoxin), no gene assigned.
- CTP + Mevalonic acid → CDP + 5-phosphomevalonate in the cytosol. mevalonate kinase (ctp) (EC 2.7.1.36), no gene assigned.
- CTP + L-Cysteine + 4-phosphopantothenate → Phosphate + H+ + CDP + (R)-4'-Phosphopantothenoyl-L-cysteine in the cytosol. phosphopantothenate-cysteine ligase (EC 6.3.2.5), no gene assigned.
- CTP + 1,2-diisoheptadecanoyl-sn-glycerol 3-phosphate ⇌ PPi + CDP-1,2-diisoheptadecanoylglycerol in the cytosol. isoheptadecanoyl-phosphatidate cytidylyltransferase (EC 2.7.7.41), no gene assigned.
- CTP + 1,2-dianteisoheptadecanoyl-sn-glycerol 3-phosphate ⇌ PPi + CDP-1,2-dianteisoheptadecanoylglycerol in the cytosol. anteisoheptadecanoyl-phosphatidate cytidylyltransferase (EC 2.7.7.41), no gene assigned.
- CTP + 1,2-diisotetradecanoyl-sn-glycerol 3-phosphate ⇌ PPi + CDP-1,2-diisotetradecanoylglycerol in the cytosol. isotetradecanoyl-phosphatidate cytidylyltransferase (EC 2.7.7.41), no gene assigned.
- CTP + 1,2-diisopentadecanoyl-sn-glycerol 3-phosphate ⇌ PPi + CDP-1,2-diisopentadecanoylglycerol in the cytosol. isopentadecanoyl-phosphatidate cytidylyltransferase (EC 2.7.7.41), no gene assigned.
- CTP + 1,2-dianteisopentadecanoyl-sn-glycerol 3-phosphate ⇌ PPi + CDP-1,2-dianteisopentadecanoylglycerol in the cytosol. anteisopentadecanoyl-phosphatidate cytidylyltransferase (EC 2.7.7.41), no gene assigned.
- CTP + 1,2-diisohexadecanoyl-sn-glycerol 3-phosphate ⇌ PPi + CDP-1,2-diisohexadecanoylglycerol in the cytosol. isohexadecanoyl-phosphatidate cytidylyltransferase (EC 2.7.7.41), no gene assigned.
- D-glucose-6-phosphate ⇌ D-fructose-6-phosphate in the cytosol. D-Glucose-6-phosphate ketol-isomerase (EC 5.3.1.9), no gene assigned.
- D-mannose-6-phosphate ⇌ D-fructose-6-phosphate in the cytosol. D-Mannose-6-phosphate ketol-isomerase (EC 5.3.1.8), no gene assigned.
- 2 S + Dethiobiotin → BIOT + H2S in the cytosol. Dethiobiotin:sulfur sulfurtransferase (EC 2.8.1.6), no gene assigned.
- ATP + H+ + BIOT + Apo-[acetyl-CoA carboxylase] → PPi + AMP + Holo-[acetyl-CoA carboxylase] in the cytosol. Biotin:apo-[acetyl-CoA:carbondioxide ligase (ADP-forming)] ligase (EC 6.3.4.15), no gene assigned.
- 5-10-Methylenetetrahydrofolate + FADH2 ⇌ FAD + 5-Methyltetrahydrofolate in the cytosol. 5-Methyltetrahyfrofolate:(acceptor) oxidoreductase (EC 1.5.1.20, 1.7.99.5), no gene assigned.
- H2O + S-Ribosylhomocysteine → D-Ribose + Homocysteine in the cytosol. S-(5-deoxy-D-ribos-5-yl)-L-homocysteine homocysteine-lyase (EC 4.4.1.21), no gene assigned.
- H2O + Nebularine ⇌ D-Ribose + Purine in the cytosol. N-D-ribosylpurine ribohydrolase (EC 3.2.2.1), no gene assigned.
- Acetyl-CoA + Citrate ⇌ Acetate + (3S)-Citryl-CoA in the cytosol. Acetyl-CoA:citrate CoA-transferase (EC 2.8.3.10), no gene assigned.
- ATP + Acetate + H+ + Citrate (pro-3S)-lyase (thiol form) ⇌ PPi + AMP + Citrate (pro-3S)-lyase (acetyl form) in the cytosol. Acetate:citrate-(pro-3S)-lyase(thiol-form) ligase (AMP-forming) (EC 6.2.1.22), no gene assigned.
- Acetyl-CoA + Maltose → CoA + Acetyl-maltose in the cytosol. Acetyl-CoA:maltose O-acetyltransferase (EC 2.3.1.79), no gene assigned.
- H2O + Lactose-6-phosphate → Phosphate + H+ + LACT in the cytosol. Lactose 6-phosphate galactohydrolase (EC 3.2.1.23), no gene assigned.
- H2O + LACT → D-Glucose + Galactose in the cytosol. Lactose galactohydrolase (EC 3.2.1.108, 3.2.1.23), no gene assigned.
- Maltose + Maltohexaose ⇌ D-Glucose + Maltoheptaose in the cytosol. Amylomaltase (maltohexaose) (EC 2.4.1.25), no gene assigned.
- Acetyl-CoA + D-Glucose → CoA + 6-Acetyl-D-glucose in the cytosol. D-glucose O-acetyltransferase (EC 2.3.1.79), no gene assigned.
- H2O + alpha-Methyl-D-glucoside ⇌ D-Glucose + Methanol in the cytosol. beta-glucosidase (methyl-alpha-D-glucoside) (EC 3.2.1.21), no gene assigned.
- H2O + beta-Methylglucoside ⇌ D-Glucose + Methanol in the cytosol. beta-glucosidase (EC 3.2.1.21), no gene assigned.
- H2O + Protein glutamate methyl ester ⇌ H+ + Methanol + Protein glutamate in the cytosol. Protein-L-glutamate-O4-methyl-ester acylhydrolase (EC 3.1.1.61), no gene assigned.
- S-Adenosyl-L-methionine + Protein glutamate → S-Adenosyl-homocysteine + Protein glutamate methyl ester in the cytosol. S-Adenosyl-L-methionine:protein-L-glutamate O-methyltransferase (EC 2.1.1.80), no gene assigned.
- beta D-Galactose ⇌ Galactose in the cytosol. aldose-1-epimerase (EC 5.1.3.3), no gene assigned.
- H2O + Pyrimidine 5'-nucleotide → 3 H+ + ribose-5-phosphate + Pyrimidine in the cytosol. Pyrimidine-5'-nucleotide phosphoribo(deoxyribo)hydrolase (EC 3.2.2.10), no gene assigned.
- H2O + N-D-Ribosylpyrimidine → H+ + D-Ribose + Pyrimidine in the cytosol. N-D-Ribosylpyrimidine ribohydrolase (EC 3.2.2.8), no gene assigned.
- H2O + Allantoin → H+ + Allantoate in the cytosol. Allantoin amidohydrolase (EC 3.5.2.5), no gene assigned.
- H2O + D-O-Phosphoserine → Phosphate + H+ + D-Serine in the cytosol. D-O-Phosphoserine phosphohydrolase (EC 3.1.3.3), no gene assigned.
- dTDPglucose ⇌ dTDP-galactose in the cytosol. dTDPglucose 4-epimerase (EC 5.1.3.2), no gene assigned.
- 2-Oxo-3-hydroxyisovalerate → ALCTT in the cytosol. 2-Acetolactate methylmutase (EC 5.4.99.3, 1.1.1.86), no gene assigned.
- Acetyl-CoA + Chloramphenicol → CoA + Chloramphenicol 3-acetate in the cytosol. Acetyl-CoA:chloramphenicol O3-acetyltransferase (EC 2.3.1.28), no gene assigned.
- H2O + Galactosylglycerol → Glycerol + Galactose in the cytosol. Galactosylglycerol galactohydrolase (EC 3.2.1.23), no gene assigned.
- H+ + L-Glutaminyl-peptide → NH3 + 5-Oxoprolyl-peptide in the cytosol. L-Glutaminyl-peptide gamma-gluramyltransferase (cyclizing) (EC 2.3.2.5), no gene assigned.
- H2O + N-Acetylmuramoyl-Ala ⇌ L-Alanine + N-Acetyl-D-muramoate in the cytosol. N-Acetylmuramoyl-Ala amidohydrolase (EC 3.5.1.28), no gene assigned.
- L-Alanine + GSH ⇌ Cys-Gly + 5-L-Glutamyl-L-alanine in the cytosol. g-glutamyltransferase (EC 2.3.2.2), no gene assigned.
- H2O + N-Acetylmuramoyl-Ala ⇌ L-Alanine + N-Acetylmuramate in the cytosol. N-Acetylmuramoyl-Ala amidohydrolase (EC 3.5.1.28), no gene assigned.
- H2O + Globoside → N-Acetyl-D-chondrosamine + Trihexosylceramide in the cytosol. Trihexosylceramide N-acetylhexosaminohydrolase (EC 3.2.1.52), no gene assigned.
- H2O + ATP + Selenomethionine ⇌ Phosphate + PPi + Se-Adenosylselenomethionine in the cytosol. ATP:L-methione S-adenosyltransferase (EC 2.5.1.6), no gene assigned.
- NAD + 5beta-Cholestane-3alpha,7alpha,26-triol ⇌ NADH + H+ + 3alpha,7alpha-Dihydroxy-5beta-cholestan-26-al in the cytosol. rxn03282 (EC 1.1.1.1), no gene assigned.
- H2O + Selenocystathionine ⇌ NH3 + 2-Oxobutyrate + Selenocysteine in the cytosol. Selenocystathionine Lysteine-lyase (deaminating) (EC 4.4.1.1), no gene assigned.
- ATP + NH3 + Undecaprenyl-diphospho-N-acetylmuramoyl--N-acetylglucosamine-L-ala-D-glu-meso-2-6-diaminopimeloyl-D-ala-D-ala → ADP + Phosphate + H+ + Undecaprenyl-diphospho-N-acetylmuramoyl-(N-acetylglucosamine)-L-alanyl-D-glutaminyl-meso-2,6-diaminopimeloyl-D-alanyl-D-alanine in the cytosol. Undecaprenyl-diphospho-N-acetylmuramoyl-(N-acetylglucosamine)- (EC 6.3.1.2), no gene assigned.
- H2O + GA1 → Galactose + GA2 in the cytosol. Gal-beta1->3GalNAc-beta1->4Gal-beta1->4Glc-beta1->1'Cer (EC 3.2.1.23), no gene assigned.
- H2O + GA2 → N-Acetyl-D-chondrosamine + LacCer in the cytosol. beta-D-Galactosyl-1,4-beta-D-glucosylceramide (EC 3.2.1.52), no gene assigned.
- trans-3-Chloro-2-propene-1-ol → 2 H+ + 3-Chloroallyl aldehyde in the cytosol. rxn03548 (EC 1.1.1.1), no gene assigned.
- cis-3-Chloro-2-propene-1-ol → 2 H+ + 3-Chloroallyl aldehyde in the cytosol. rxn03549 (EC 1.1.1.1), no gene assigned.
- H2O + 2-Hydroxy-5-methyl-cis,cis-muconic semialdehyde → Formate + H+ + 2-Oxohex-trans-4-enoate in the cytosol. 2-Hydroxy-5-methyl-cis,cis-muconic semialdehyde formylhydrolase (EC 3.7.1.9), no gene assigned.
- H2O + Formyl-L-methionyl peptide ⇌ Formate + H+ + Methionyl peptide in the cytosol. Formyl-L-methionyl peptide amidohydrolase (EC 3.5.1.88), no gene assigned.
- Isopentenyldiphosphate + all-trans-Hexaprenyl diphosphate → PPi + all-trans-Heptaprenyl diphosphate in the cytosol. trans-hexaprenyltranstransferase (EC 2.5.1.30), no gene assigned.
- Isopentenyldiphosphate + all trans Decaprenyl diphosphate → PPi + Bactoprenyl diphosphate in the cytosol. di-trans,poly-cis-decaprenyl-diphosphate:isopentenyl-diphosphate (EC 2.5.1.31), no gene assigned.
- Undecaprenyl-diphospho-N-acetylmuramoyl--N-acetylglucosamine-L-ala-D-glu-meso-2-6-diaminopimeloyl-D-ala-D-ala + two linked disacharide pentapeptide murein units (uncrosslinked, middle of chain) ⇌ Bactoprenyl diphosphate + three linked disacharide pentapeptide murein units (uncrosslinked, middle of chain) in the cytosol. murein polymerizing transglycosylase 2 (three linked units), no gene assigned.
- three linked disacharide pentapeptide murein units (uncrosslinked, middle of chain) ⇌ 2 D-Alanine + three disacharide linked murein units (pentapeptide crosslinked tetrapeptide (A2pm->D-ala) tetrapeptide corsslinked tetrapeptide (A2pm->D-ala)) (middle of chain) in the cytosol. murein crosslinking transpeptidase 1A:(A2pm->D-ala) (periplasm), no gene assigned.
- H2O + two disacharide linked murein units, pentapeptide crosslinked tetrapeptide (A2pm->D-ala) (middle of chain) ⇌ D-Alanine + two disacharide linked murein units, tetrapeptide corsslinked tetrapeptide (A2pm->D-ala) (middle of chain) in the cytosol. murein D,D-carboxypeptidase (murein5px4p) (periplasm) (EC 3.4.16.4), no gene assigned.
- H2O + three disacharide linked murein units (pentapeptide crosslinked tetrapeptide (A2pm->D-ala) tetrapeptide corsslinked tetrapeptide (A2pm->D-ala)) (middle of chain) ⇌ D-Alanine + three disacharide linked murein units (tetrapeptide crosslinked tetrapeptide (A2pm->D-ala) & tetrapeptide corsslinked tetrapeptide (A2pm->D-ala)) (middle of chain) in the cytosol. murein D,D-carboxypeptidase (murein5px4px4p) (periplasm) (EC 3.4.16.4), no gene assigned.
- H2O + two linked disacharide pentapeptide murein units (uncrosslinked, middle of chain) ⇌ D-Alanine + two linked disacharide pentapeptide and tetrapeptide murein units (uncrosslinked, middle of chain) in the cytosol. murein D,D-carboxypeptidase (murein5p5p) (periplasm) (EC 3.4.16.4), no gene assigned.
- H2O + two linked disacharide pentapeptide and tetrapeptide murein units (uncrosslinked, middle of chain) ⇌ D-Alanine + two linked disacharide tetrapeptide murein units (uncrosslinked, middle of chain) in the cytosol. murein D,D-carboxypeptidase (murein5p4p) (periplasm) (EC 3.4.16.4), no gene assigned.
- H2O + two linked disacharide pentapeptide and tripeptide murein units (uncrosslinked, middle of chain) ⇌ D-Alanine + two linked disacharide tetrapeptide and tripeptide murein units (uncrosslinked, middle of chain) in the cytosol. murein D,D-carboxypeptidase (murein5p3p) (periplasm) (EC 3.4.16.4), no gene assigned.
- H2O + two linked disacharide tetrapeptide and tripeptide murein units (uncrosslinked, middle of chain) ⇌ D-Alanine + two linked disacharide tripeptide murein units (uncrosslinked, middle of chain) in the cytosol. murein L,D-carboxypeptidase (murein4p3p) (periplasm) (EC 3.4.17.13), no gene assigned.
- H2O + two disacharide linked murein units, pentapeptide crosslinked tetrapeptide (A2pm->D-ala) (middle of chain) ⇌ two linked disacharide pentapeptide and tetrapeptide murein units (uncrosslinked, middle of chain) in the cytosol. murein D,D-endopeptidase (murein5px4p) (periplasm), no gene assigned.
- H2O + 5'-Ribonucleotide → Phosphate + H+ + Ribonucleoside in the cytosol. 5'-ribonucleotide phosphohydrolase (EC 3.1.3.5), no gene assigned.
- ATP + CoA + H+ + fa1 → PPi + AMP + fa1coa in the cytosol. FACOAL140(ISO) (EC 6.2.1.3), no gene assigned.
- Glycerol-3-phosphate + 0.1 Palmitoyl-CoA + 0.03 strcoa + 0.03 Myristoyl-CoA + 0.07 fa11coa + 0.17 fa12coa + 0.01 fa1coa + 0.2 fa3coa + 0.34 fa4coa + 0.05 fa6coa ⇌ CoA + 0.01 1ag3p_BS in the cytosol. G3POA_BS (EC 2.3.1.15), no gene assigned.
- Glycerol-3-phosphate + 0.1 Palmitoyl-CoA + 0.03 strcoa + 0.03 Myristoyl-CoA + 0.07 Iso-C17:0 CoA + 0.17 Anteiso-C17:0 CoA + 0.01 Iso-C14:0 CoA + 0.2 Iso-C15:0 CoA + 0.34 Anteiso-C15:0 CoA + 0.05 Iso-C16:0 CoA ⇌ CoA + 0.01 1ag3p_BS in the cytosol. glycerol-3-phosphate O-acyltransferase (EC 2.3.1.15), no gene assigned.
- Glycerol-3-phosphate + fa1coa → CoA + 1-isotetradecanoyl-sn-glycerol 3-phosphate in the cytosol. isotetradecanoyl-glycerol-3-phosphate O-acyltransferase (EC 2.3.1.15), no gene assigned.
- fa1coa + 1-isotetradecanoyl-sn-glycerol 3-phosphate → CoA + 1,2-diisotetradecanoyl-sn-glycerol 3-phosphate in the cytosol. isotetradecanoyl-1-acylglycerol-3-phosphate O-acyltransferase (EC 2.3.1.51), no gene assigned.
- ATP + CoA + H+ + fa4 → PPi + AMP + fa4coa in the cytosol. FACOAL150(anteiso) (EC 6.2.1.3), no gene assigned.
- Glycerol-3-phosphate + fa4coa → CoA + 1-anteisopentadecanoyl-sn-glycerol 3-phosphate in the cytosol. anteisopentadecanoyl-glycerol-3-phosphate O-acyltransferase (EC 2.3.1.15), no gene assigned.
- fa4coa + 1-anteisopentadecanoyl-sn-glycerol 3-phosphate → CoA + 1,2-dianteisopentadecanoyl-sn-glycerol 3-phosphate in the cytosol. anteisopentadecanoyl-1-acylglycerol-3-phosphate O-acyltransferase (EC 2.3.1.51), no gene assigned.
- ATP + CoA + H+ + fa3 → PPi + AMP + fa3coa in the cytosol. FACOAL150(ISO) (EC 6.2.1.3), no gene assigned.
- Glycerol-3-phosphate + fa3coa → CoA + 1-isopentadecanoyl-sn-glycerol 3-phosphate in the cytosol. isopentadecanoyl-glycerol-3-phosphate O-acyltransferase (EC 2.3.1.15), no gene assigned.
- fa3coa + 1-isopentadecanoyl-sn-glycerol 3-phosphate → CoA + 1,2-diisopentadecanoyl-sn-glycerol 3-phosphate in the cytosol. isopentadecanoyl-1-acylglycerol-3-phosphate O-acyltransferase (EC 2.3.1.51), no gene assigned.
- ATP + CoA + H+ + fa6 → PPi + AMP + fa6coa in the cytosol. FACOAL160(ISO) (EC 6.2.1.3), no gene assigned.
- Glycerol-3-phosphate + fa6coa → CoA + 1-isohexadecanoyl-sn-glycerol 3-phosphate in the cytosol. isohexadecanoyl-glycerol-3-phosphate O-acyltransferase (EC 2.3.1.15), no gene assigned.
- fa6coa + 1-isohexadecanoyl-sn-glycerol 3-phosphate → CoA + 1,2-diisohexadecanoyl-sn-glycerol 3-phosphate in the cytosol. isohexadecanoyl-1-acylglycerol-3-phosphate O-acyltransferase (EC 2.3.1.51), no gene assigned.
- ATP + CoA + H+ + fa12 → PPi + AMP + fa12coa in the cytosol. FACOAL170(anteiso) (EC 6.2.1.3), no gene assigned.
- Glycerol-3-phosphate + fa12coa → CoA + 1-anteisoheptadecanoyl-sn-glycerol 3-phosphate in the cytosol. anteisoheptadecanoyl-glycerol-3-phosphate O-acyltransferase (EC 2.3.1.15), no gene assigned.
- fa12coa + 1-anteisoheptadecanoyl-sn-glycerol 3-phosphate → CoA + 1,2-dianteisoheptadecanoyl-sn-glycerol 3-phosphate in the cytosol. anteisoheptadecanoyl-1-acylglycerol-3-phosphate O-acyltransferase (EC 2.3.1.51), no gene assigned.
- ATP + CoA + H+ + fa11 → PPi + AMP + fa11coa in the cytosol. FACOAL170(ISO) (EC 6.2.1.3), no gene assigned.
- Glycerol-3-phosphate + fa11coa → CoA + 1-isoheptadecanoyl-sn-glycerol 3-phosphate in the cytosol. isoheptadecanoyl-glycerol-3-phosphate O-acyltransferase (EC 2.3.1.15), no gene assigned.
- fa11coa + 1-isoheptadecanoyl-sn-glycerol 3-phosphate → CoA + 1,2-diisoheptadecanoyl-sn-glycerol 3-phosphate in the cytosol. isoheptadecanoyl-1-acylglycerol-3-phosphate O-acyltransferase (EC 2.3.1.51), no gene assigned.
- H2O2 + 2 Cl- + 2 RH ⇌ 2 H2O + 2 RCl in the cytosol. Chloride:hydrogen-peroxide oxidoreductase (EC 1.11.1.10), no gene assigned.
- H2O2 + Cl- + RH ⇌ 2 H2O + RCl in the cytosol. chloride:hydrogen-peroxide oxidoreductase (EC 1.11.1.10), no gene assigned.
- NADH + NH3 + 2-Oxo acid → H2O + NAD + alpha-Amino acid in the cytosol. rxn05778 (EC 1.4.1.1, 1.4.1.2, 1.4.1.3, 1.4.1.4, 1.4.1.5, 1.4.1.7, 1.4.1.8, 1.4.1.9, 1.4.1.10, 1.4.1.12, 1.4.1.15, 1.4.1.19, 1.4.1.20), no gene assigned.
- NADPH + NH3 + 2-Oxo acid → H2O + NADP + alpha-Amino acid in the cytosol. rxn05779 (EC 1.4.1.1, 1.4.1.2, 1.4.1.3, 1.4.1.4, 1.4.1.5, 1.4.1.7, 1.4.1.8, 1.4.1.9, 1.4.1.10, 1.4.1.12, 1.4.1.15, 1.4.1.19, 1.4.1.20), no gene assigned.
- H2O + Acyl-CoA → CoA + Carboxylic acid + H+ in the cytosol. Acyl-CoA hydrolase (EC 3.1.2.18, 3.1.2.19, 3.1.2.20), no gene assigned.
- NADH + H+ + Ketone → NAD + Secondary alcohol in the cytosol. Secondary_alcohol:NAD+ oxidoreductase (EC 1.1.1.1), no gene assigned.
- 2 S-Adenosyl-L-methionine + S + Dethiobiotin → 2 L-Methionine + BIOT + 2 5'-Deoxyadenosine in the cytosol. Dethiobiotin:sulfur sulfurtransferase (EC 2.8.1.6), no gene assigned.
- S-Adenosyl-L-methionine + Dihydroflavodoxin + [Formate C-acetyltransferase]-glycine ⇌ L-Methionine + 5'-Deoxyadenosine + Flavodoxin semiquinone + [Formate C-acetyltransferase]-glycin-2-yl radical in the cytosol. Formate acetyltransferase-glycine (EC 1.97.1.4), no gene assigned.
- H2O + L-Methionine + trdox ⇌ trdrd + L-Methionine (S)-S-oxide in the cytosol. L-methionine:thioredoxin-disulfide S-oxidoreductase (EC 1.8.4.11, 1.8.4.13), no gene assigned.
- H2S2O3 + O-Acetyl-L-serine + trdrd → Acetate + Sulfite + L-Cysteine + trdox in the cytosol. cysteine synthase (Thiosulfate) (EC 4.2.99.8, 2.5.1.47, 2.5.1.49), no gene assigned.
- Glycine + H+ + L-Cysteine + D-Xylulose5-phosphate + O-Acetyl-L-homoserine → 3 H2O + CO2 + NH3 + Pyruvate + Acetate + GABA + 4-Methyl-5--2-phosphoethyl-thiazole in the cytosol. thiazole phosphate synthesis (xylulose 5-phosphate), yeast-specific, no gene assigned.
- H2O + trdox + Peptide-L-methionine ⇌ trdrd + Peptide-L-methionine (S)-S-oxide in the cytosol. peptide-L-methionine:thioredoxin-disulfide S-oxidoreductase (EC 1.8.4.11), no gene assigned.